Purine metabolism - Borrelia parkeri
KEGG pathway bpak00230
Organism: Borrelia parkeri (Prokaryotes > Bacteria > Spirochaetota > Borrelia)
Genes are placed on KEGG's reference pathway by orthology. The organism may not use every step.
Class: Metabolism > Nucleotide metabolism

## Adenine ribonucleotide biosynthesis, IMP => ADP,ATP (module M00049, complete in this genome)
1. IMP => N6-(1,2-Dicarboxyethyl)-AMP. GTP + IMP + L-Aspartate <=> GDP + Orthophosphate + N6-(1,2-Dicarboxyethyl)-AMP (R01135, EC 6.3.4.4). Catalysed by adenylosuccinate synthase: X966_02100.
2. N6-(1,2-Dicarboxyethyl)-AMP => AMP. N6-(1,2-Dicarboxyethyl)-AMP <=> Fumarate + AMP (R01083, EC 4.3.2.2). Catalysed by adenylosuccinate lyase: X966_02105.
3. AMP <=> ADP. ATP + AMP <=> 2 ADP (R00127, EC 2.7.4.3). Catalysed by adenylate kinase: X966_02060.
4. ADP <=> ATP. ATP + NDP <=> ADP + Nucleoside triphosphate (R00331, EC 2.7.4.6). Catalysed by nucleoside-diphosphate kinase: X966_02340.

## Further reactions
  1-(5'-Phosphoribosyl)-5-amino-4-(N-succinocarboxamide)-imidazole <=> 1-(5'-Phosphoribosyl)-5-amino-4-imidazolecarboxamide. 1-(5'-Phosphoribosyl)-5-amino-4-(N-succinocarboxamide)-imidazole <=> Fumarate + 1-(5'-Phosphoribosyl)-5-amino-4-imidazolecarboxamide (R04559, EC 4.3.2.2). Catalysed by adenylosuccinate lyase: X966_02105.
  Adenosine => Inosine. Adenosine + H2O <=> Inosine + Ammonia (R01560, EC 3.5.4.4). Catalysed by purine-nucleoside/S-methyl-5'-thioadenosine phosphorylase / adenosine deaminase: X966_02365.
  Inosine <=> Hypoxanthine. Inosine + Orthophosphate <=> Hypoxanthine + alpha-D-Ribose 1-phosphate (R01863, EC 2.4.2.1). Catalysed by purine-nucleoside/S-methyl-5'-thioadenosine phosphorylase / adenosine deaminase: X966_02365.
  GDP <=> GTP. ATP + GDP <=> ADP + GTP (R00330, EC 2.7.4.6). Catalysed by nucleoside-diphosphate kinase: X966_02340.
  Guanosine <=> Guanine. Guanosine + Orthophosphate <=> Guanine + alpha-D-Ribose 1-phosphate (R02147, EC 2.4.2.1). Catalysed by purine-nucleoside/S-methyl-5'-thioadenosine phosphorylase / adenosine deaminase: X966_02365.
  D-Ribose 5-phosphate => 5-Phospho-alpha-D-ribose 1-diphosphate. ATP + D-Ribose 5-phosphate <=> AMP + 5-Phospho-alpha-D-ribose 1-diphosphate (R01049, EC 2.7.6.1). Catalysed by ribose-phosphate pyrophosphokinase: X966_02745.
  1-(5'-Phosphoribosyl)-5-amino-4-imidazolecarboxamide <=> 5-Amino-4-imidazolecarboxyamide. 1-(5'-Phosphoribosyl)-5-amino-4-imidazolecarboxamide + Diphosphate <=> 5-Amino-4-imidazolecarboxyamide + 5-Phospho-alpha-D-ribose 1-diphosphate (R04378, EC 2.4.2.7). Catalysed by adenine phosphoribosyltransferase: X966_03990.
  Hypoxanthine => IMP. IMP + Diphosphate <=> Hypoxanthine + 5-Phospho-alpha-D-ribose 1-diphosphate (R01132, EC 2.4.2.8). Catalysed by hypoxanthine phosphoribosyltransferase: X966_02095.
  dAMP <=> dADP. ATP + dAMP <=> ADP + dADP (R01547, EC 2.7.4.3). Catalysed by adenylate kinase: X966_02060.
  dADP <=> dATP. ATP + dADP <=> ADP + dATP (R01137, EC 2.7.4.6). Catalysed by nucleoside-diphosphate kinase: X966_02340.
  AMP <=> Adenine. AMP + Diphosphate <=> Adenine + 5-Phospho-alpha-D-ribose 1-diphosphate (R00190, EC 2.4.2.7). Catalysed by adenine phosphoribosyltransferase: X966_03990.
  Adenosine <=> Adenine. Adenosine + Orthophosphate <=> Adenine + alpha-D-Ribose 1-phosphate (R01561, EC 2.4.2.1). Catalysed by purine-nucleoside/S-methyl-5'-thioadenosine phosphorylase / adenosine deaminase: X966_02365.
  Xanthine => Xanthosine 5'-phosphate. Xanthosine 5'-phosphate + Diphosphate <=> Xanthine + 5-Phospho-alpha-D-ribose 1-diphosphate (R02142, EC 2.4.2.8). Catalysed by hypoxanthine phosphoribosyltransferase: X966_02095.
  Carbamoyl phosphate => HCO3- + Ammonia. ATP + Ammonia + HCO3- <=> ADP + Carbamoyl phosphate + H2O (R00150, EC 2.7.2.2). Catalysed by carbamate kinase: X966_04350.
  ATP => 3',5'-Cyclic AMP. ATP <=> 3',5'-Cyclic AMP + Diphosphate (R00089, EC 4.6.1.1). Catalysed by adenylate cyclase, class 2: X966_03690.
  Guanine => GMP. GMP + Diphosphate <=> Guanine + 5-Phospho-alpha-D-ribose 1-diphosphate (R01229, EC 2.4.2.8). Catalysed by hypoxanthine phosphoribosyltransferase: X966_02095.
  dGDP <=> dGTP. ATP + dGDP <=> ADP + dGTP (R01857, EC 2.7.4.6). Catalysed by nucleoside-diphosphate kinase: X966_02340.
  dGTP => dGMP. dGTP + H2O <=> dGMP + Diphosphate (R01855, EC 3.6.1.-). Catalysed by XTP/dITP diphosphohydrolase: X966_01235.
  N6-Succino-2-amino-2'-deoxyadenylate => dZMP. N6-Succino-2-amino-2'-deoxyadenylate <=> dZMP + Fumarate (R12851, EC 4.3.2.2). Catalysed by adenylosuccinate lyase: X966_02105.
  dZDP => dZTP. dZDP + ATP <=> dZTP + ADP (R12853, EC 2.7.4.6). Catalysed by nucleoside-diphosphate kinase: X966_02340.
  GTP => Guanosine 3'-diphosphate 5'-triphosphate. ATP + GTP <=> AMP + Guanosine 3'-diphosphate 5'-triphosphate (R00429, EC 2.7.6.5). Catalysed by GTP diphosphokinase / guanosine-3',5'-bis(diphosphate) 3'-diphosphatase: X966_00955.
  Guanosine 3',5'-bis(diphosphate) <=> GDP. Guanosine 3',5'-bis(diphosphate) + H2O <=> GDP + Diphosphate (R00336, EC 3.1.7.2). Catalysed by GTP diphosphokinase / guanosine-3',5'-bis(diphosphate) 3'-diphosphatase: X966_00955.
  GTP => 3',5'-Cyclic GMP. GTP <=> 3',5'-Cyclic GMP + Diphosphate (R00434, EC 4.6.1.1). Catalysed by adenylate cyclase, class 2: X966_03690.
  IDP <=> ITP. ATP + IDP <=> ADP + ITP (R00722, EC 2.7.4.6). Catalysed by nucleoside-diphosphate kinase: X966_02340.
  ITP => IMP. ITP + H2O <=> IMP + Diphosphate (R00720, EC 3.6.1.66). Catalysed by XTP/dITP diphosphohydrolase: X966_01235.
  alpha-D-Ribose 1-phosphate <=> D-Ribose 5-phosphate (R01057, EC 5.4.2.2). Catalysed by phosphoglucomutase: X966_00020.
  XTP => Xanthosine 5'-phosphate. XTP + H2O <=> Xanthosine 5'-phosphate + Diphosphate (R02720, EC 3.6.1.66). Catalysed by XTP/dITP diphosphohydrolase: X966_01235.
  dIDP <=> dITP. ATP + dIDP <=> ADP + dITP (R03530, EC 2.7.4.6). Catalysed by nucleoside-diphosphate kinase: X966_02340.
  dITP => 2'-Deoxyinosine 5'-phosphate. dITP + H2O <=> 2'-Deoxyinosine 5'-phosphate + Diphosphate (R03531, EC 3.6.1.66). Catalysed by XTP/dITP diphosphohydrolase: X966_01235.
  2',3'-Cyclic AMP => 3'-AMP. 2',3'-Cyclic AMP + H2O <=> 3'-AMP (R03537, EC 3.1.4.16). Catalysed by 2',3'-cyclic-nucleotide 2'-phosphodiesterase: X966_02550.
  2',3'-Cyclic GMP => Guanosine 3'-phosphate. 2',3'-Cyclic GMP + H2O <=> Guanosine 3'-phosphate (R05135, EC 3.1.4.16). Catalysed by 2',3'-cyclic-nucleotide 2'-phosphodiesterase: X966_02550.

## Modules complete in this genome
  Adenine ribonucleotide biosynthesis, IMP => ADP,ATP (M00049)
  PRPP biosynthesis, ribose-5P => PRPP (M00005)
